Ascorbate and aldarate metabolism - Wallemia mellicola
KEGG pathway wse00053
Organism: Wallemia mellicola (Eukaryotes > Fungi > Basidiomycetes > Wallemiomycetes)
The steps and any description are KEGG's general ones. This genome's genes are matched to them by orthology.
Only part of this genome's gene assignments is listed here.
Class: Metabolism > Carbohydrate metabolism

[Ascorbate biosynthesis, animals, glucose-1P => ascorbate (module M00129, partly present)]
1) D-Glucose 1-phosphate => UDP-glucose. UTP + D-Glucose 1-phosphate <=> Diphosphate + UDP-glucose (R00289, EC 2.7.7.9). Catalysed by UTP--glucose-1-phosphate uridylyltransferase: WALSEDRAFT_60721.
2) UDP-glucose => UDP-glucuronate. UDP-glucose + H2O + 2 NAD+ <=> UDP-glucuronate + 2 NADH + 2 H+ (R00286, EC 1.1.1.22). Catalysed by UDPglucose 6-dehydrogenase: WALSEDRAFT_34969.
3) UDP-glucuronate <=> beta-D-Glucuronoside. Reaction R01383.
4) beta-D-Glucuronoside => D-Glucuronate. Reaction R01478.
5) D-Glucuronate <=> L-Gulonate. L-Gulonate + NADP+ <=> D-Glucuronate + NADPH + H+ (R01481, EC 1.1.1.2). Catalysed by alcohol dehydrogenase (NADP+): GCY-3 (WALSEDRAFT_31942), Gcy1p (WALSEDRAFT_68213).
6) L-Gulonate <=> L-Gulono-1,4-lactone. L-Gulono-1,4-lactone + H2O <=> L-Gulonate (R02933, EC 3.1.1.17). Catalysed by gluconolactonase: WALSEDRAFT_31518.
7) L-Gulono-1,4-lactone => Ascorbate. L-Gulono-1,4-lactone + Oxygen <=> L-xylo-Hexulonolactone + Hydrogen peroxide (R03184, EC 1.1.3.8). Catalysed by L-gulonolactone oxidase: WALSEDRAFT_16718. Then: Ascorbate <=> L-xylo-Hexulonolactone (R00647). Non-enzymatic. Alternatively: L-Gulono-1,4-lactone + Oxygen <=> Ascorbate + Hydrogen peroxide (R10053, EC 1.1.3.8). Catalysed by L-gulonolactone oxidase: WALSEDRAFT_16718.

[Further reactions]
* myo-Inositol => D-Glucuronate. myo-Inositol + Oxygen <=> D-Glucuronate + H2O (R01184, EC 1.13.99.1). Catalysed by inositol oxygenase: WALSEDRAFT_60555.
* D-Glucuronolactone <=> D-Glucarate. D-Glucuronolactone + NAD+ + 2 H2O <=> D-Glucarate + NADH + H+ (R02957, EC 1.2.1.3). Catalysed by aldehyde dehydrogenase (NAD+): WALSEDRAFT_31145, WALSEDRAFT_46613, WALSEDRAFT_54711.
* 2,5-Dioxopentanoate <=> 2-Oxoglutarate. 2,5-Dioxopentanoate + NADP+ + H2O <=> 2-Oxoglutarate + NADPH + H+ (R00264, EC 1.2.1.3). Catalysed by aldehyde dehydrogenase (NAD+): WALSEDRAFT_31145, WALSEDRAFT_46613, WALSEDRAFT_54711.
